Organism: Ceratophyllum demersum
Source: MapMan bin assignment (PLAZA 5.0)

Genes assigned to this bin (2):
- CDE02G1059
- CDE08G0984

MapMan bin: Phytohormone action > abscisic acid > perception and signalling > signal transducer (SDIR1)
Identifier: 11.1.2.5
Parent bin: Phytohormone action > abscisic acid > perception and signalling
